Ergosterol biosynthesis in Apophysomyces ossiformis

Class: Steroid metabolism. Proteins placed by automatic annotation (unreviewed entries).

Other members. Genes: ERG2 (EC973_008953, A0A8H7BS39)
